Organism: Dietzia natronolimnaea. Proteins placed by automatic annotation (unreviewed entries).

Member: glycerol-3-phosphate dehydrogenase [NAD(P)(+)] (EC 1.1.1.94); glycerol-3-phosphate dehydrogenase (NAD(+)) (EC 1.1.1.8). Genes: gpsA (CEY15_00110, A0A2A2WUN9)
  sn-glycerol 3-phosphate + NAD(+) = dihydroxyacetone phosphate + NADH + H(+) [RHEA:11092]
  sn-glycerol 3-phosphate + NADP(+) = dihydroxyacetone phosphate + NADPH + H(+) [RHEA:11096]

Pathway: glycerophospholipid metabolism (membrane lipid metabolism) in Dietzia natronolimnaea.
